A KEGG organism pathway
Organism: Kosakonia cowanii (Prokaryotes > Bacteria > Enterobacteria > Kosakonia)
Genes are placed on KEGG's reference pathway by orthology. The organism may not use every step.

Genes:
- BWI95_20110: undecaprenyl-phosphate glucose phosphotransferase [K03606; EC 2.7.8.31]
- BWI95_20125: colanic acid biosynthesis glycosyltransferase WcaI [K03208]
- BWI95_20145: colanic acid biosynthesis acetyltransferase WcaF [K03818; EC 2.3.1.-]
- BWI95_20150: colanic acid biosynthesis glycosyltransferase WcaE [K13683; EC 2.4.-.-]
- BWI95_20160: colanic acid biosynthesis glycosyltransferase WcaC [K13684; EC 2.4.-.-]
- BWI95_20165: serine acetyltransferase [K03819; EC 2.3.1.-]
- BWI95_20170: colanic acid biosynthesis glycosyltransferase WcaA [K25875]
- BWI95_20095: colanic acid biosynthesis glycosyltransferase WcaL [K16703; EC 2.4.-.-]
- BWI95_20100: colanic acid biosynthesis pyruvyl transferase WcaK [K16710]
- BWI95_22890: undecaprenyl-phosphate alpha-N-acetylglucosaminyl 1-phosphate transferase [K02851; EC 2.7.8.33, 2.7.8.35]
- BWI95_22845: lipopolysaccharide N-acetylmannosaminouronosyltransferase [K02852; EC 2.4.1.180]
- BWI95_22855: 4-alpha-L-fucosyltransferase [K12582; EC 2.4.1.325]
- BWI95_08530: serine O-acetyltransferase [K00640; EC 2.3.1.30]

The pathway described above: Exopolysaccharide biosynthesis - Kosakonia cowanii
KEGG pathway kco00543
Class: Metabolism > Glycan biosynthesis and metabolism
